phaeogem Laminaria digitata MALE: peptidoglycan biosynthesis IV (Enterococcus faecium)
Organism: Laminaria digitata
4 reactions and 23 genes.

- 2 {β-D-GlcNAc-(1→4)-3-O-[L-Ala-γ-D-iGln-(6-N-β-D-Asn)-L-Lys-D-Ala-D-Ala]-Mur2Ac}-PP-Und => H+ + peptidoglycan dimer (E. faeciums) + di-trans,octa-cis-undecaprenyl diphosphate in the cytosol. RXN-11350, encoded by (L_digitata_M_contig155006_1_1 and L_digitata_M_contig140470_1_1 and L_digitata_M_contig106589_1_1) or (L_digitata_M_contig94723_1_1) or (L_digitata_M_contig123573_1_1) or (L_digitata_M_contig47283_1_1) or (L_digitata_M_contig132074_1_1) or (L_digitata_M_contig56163_1_1) or (L_digitata_M_contig128207_1_1) or (L_digitata_M_contig136755_1_1) or (L_digitata_M_contig109712_1_1) or (L_digitata_M_contig149028_1_1) or (L_digitata_M_contig97211_2_1) or (L_digitata_M_contig88209_2_1) or (L_digitata_M_contig133599_2_1) or (L_digitata_M_contig69595_1_1).
- di-trans,octa-cis-undecaprenyl phosphate + UDP-N-acetyl-α-D-muramoyl-L-alanyl-γ-D-glutamyl-L-lysyl-D-alanyl-D-alanine <=> Und-PP-Mur2Ac-L-Ala-γ-D-Glu-L-Lys-D-Ala-D-Ala + UMP in the cytosol. MraY transferase, encoded by (L_digitata_M_contig49541_1_1 and L_digitata_M_contig1799_6_1) or (L_digitata_M_contig78922_2_1 and L_digitata_M_contig57415_1_1 and L_digitata_M_contig127030_1_1) or (L_digitata_M_contig19535_2_1).
- Und-PP-Mur2Ac-L-Ala-γ-D-Glu-L-Lys-D-Ala-D-Ala + UDP-N-acetyl-α-D-glucosamine => H+ + Und-PP-β-D-GlcNAc-(1->4)-MurNAc-L-Ala-γ-D-Glu-L-Lys-D-Ala-D-Ala + UDP in the cytosol. MurG transferase, encoded by L_digitata_M_contig74162_1_1.
- {β-D-GlcNAc-(1→4)-3-O-[L-Ala-γ-D-iGln-(6-N-β-D-Asn)-L-Lys-D-Ala-D-Ala]-Mur2Ac}-PP-Und + a nascent peptidoglycan (E. faeciums) => H+ + a nascent peptidoglycan (E. faeciums) + di-trans,octa-cis-undecaprenyl diphosphate in the cytosol. RXN-22557, encoded by (L_digitata_M_contig155006_1_1 and L_digitata_M_contig140470_1_1 and L_digitata_M_contig106589_1_1) or (L_digitata_M_contig123573_1_1) or (L_digitata_M_contig94723_1_1) or (L_digitata_M_contig56163_1_1) or (L_digitata_M_contig132074_1_1) or (L_digitata_M_contig128207_1_1) or (L_digitata_M_contig136755_1_1) or (L_digitata_M_contig109712_1_1) or (L_digitata_M_contig133599_2_1) or (L_digitata_M_contig149028_1_1) or (L_digitata_M_contig97211_2_1) or (L_digitata_M_contig69595_1_1) or (L_digitata_M_contig88209_2_1) or (L_digitata_M_contig47283_1_1).